Pathway: Drug metabolism - cytochrome P450 - Lottia gigantea (owl limpet)
KEGG pathway lgi00982
Organism: Lottia gigantea (owl limpet) (Eukaryotes > Animals > other Protostomes > Mollusks)
Projected from a reference pathway through KEGG orthologs, so not all of it need apply to this organism.
Class: Metabolism > Xenobiotics biodegradation and metabolism

Reactions
* Morphine (BAN) => Morphine-3-glucuronide. Morphine + UDP-glucuronate <=> Morphine-3-glucuronide + UDP (R08262, EC 2.4.1.17). Catalysed by glucuronosyltransferase: LOTGIDRAFT_105823, LOTGIDRAFT_117302, LOTGIDRAFT_134668, LOTGIDRAFT_170025, LOTGIDRAFT_170026, LOTGIDRAFT_216282, LOTGIDRAFT_94166.
* Morphine (BAN) => Morphine-6-glucuronide. Morphine + UDP-glucuronate <=> Morphine-6-glucuronide + UDP (R08263, EC 2.4.1.17). Catalysed by glucuronosyltransferase: LOTGIDRAFT_105823, LOTGIDRAFT_117302, LOTGIDRAFT_134668, LOTGIDRAFT_170025, LOTGIDRAFT_170026, LOTGIDRAFT_216282, LOTGIDRAFT_94166.
* Codeine (USP) => Codeine-6-glucuronide. UDP-glucuronate + Codeine <=> UDP + Codeine-6-glucuronide (R08261, EC 2.4.1.17). Catalysed by glucuronosyltransferase: LOTGIDRAFT_105823, LOTGIDRAFT_117302, LOTGIDRAFT_134668, LOTGIDRAFT_170025, LOTGIDRAFT_170026, LOTGIDRAFT_216282, LOTGIDRAFT_94166.
* Tamoxifen (INN) => Tamoxifen N-oxide. Tamoxifen + Oxygen + NADPH + H+ <=> Tamoxifen N-oxide + NADP+ + H2O (R08266, EC 1.14.13.8). Catalysed by dimethylaniline monooxygenase (N-oxide forming) / hypotaurine monooxygenase: LOTGIDRAFT_172967, LOTGIDRAFT_214741, LOTGIDRAFT_221976.
* Aldophosphamide => 4-Glutathionyl cyclophosphamide. Aldophosphamide + Glutathione <=> 4-Glutathionyl cyclophosphamide + H2O (R08280, EC 2.5.1.18). Catalysed by glutathione S-transferase: LOTGIDRAFT_116903, LOTGIDRAFT_141723, LOTGIDRAFT_170146, LOTGIDRAFT_178277, LOTGIDRAFT_181794, LOTGIDRAFT_191561, LOTGIDRAFT_195517, LOTGIDRAFT_196152, LOTGIDRAFT_204139, LOTGIDRAFT_204965, LOTGIDRAFT_207042, LOTGIDRAFT_209813, LOTGIDRAFT_232059, LOTGIDRAFT_233205, LOTGIDRAFT_233779, LOTGIDRAFT_235705, LOTGIDRAFT_237360; prostaglandin-H2 D-isomerase / glutathione transferase: LOTGIDRAFT_124433, LOTGIDRAFT_134409, LOTGIDRAFT_153682, LOTGIDRAFT_160331, LOTGIDRAFT_173480, LOTGIDRAFT_204891, LOTGIDRAFT_227682, LOTGIDRAFT_231125, LOTGIDRAFT_238691, LOTGIDRAFT_239205; glutathione S-transferase kappa 1: LOTGIDRAFT_108316; glutathione S-transferase P: LOTGIDRAFT_237303.
* Aldophosphamide => Alcophosphamide. Aldophosphamide + NADH + H+ <=> Alcophosphamide + NAD+ (R08281, EC 1.1.1.1). Catalysed by S-(hydroxymethyl)glutathione dehydrogenase / alcohol dehydrogenase: LOTGIDRAFT_228995, LOTGIDRAFT_228996.
* 2-Phenyl-1,3-propanediol monocarbamate => 3-Carbamoyl-2-phenylpropionaldehyde. 2-Phenyl-1,3-propanediol monocarbamate + NAD+ <=> 3-Carbamoyl-2-phenylpropionaldehyde + NADH + H+ (R08306, EC 1.1.1.1). Catalysed by S-(hydroxymethyl)glutathione dehydrogenase / alcohol dehydrogenase: LOTGIDRAFT_228995, LOTGIDRAFT_228996.
* 4-Hydroxy-5-phenyltetrahydro-1,3-oxazin-2-one => 5-Phenyl-1,3-oxazinane-2,4-dione. 4-Hydroxy-5-phenyltetrahydro-1,3-oxazin-2-one + NAD+ <=> 5-Phenyl-1,3-oxazinane-2,4-dione + NADH + H+ (R08310, EC 1.1.1.1). Catalysed by S-(hydroxymethyl)glutathione dehydrogenase / alcohol dehydrogenase: LOTGIDRAFT_228995, LOTGIDRAFT_228996.
* Didemethylcitalopram => Citalopram aldehyde. Didemethylcitalopram + H2O + Oxygen <=> Citalopram aldehyde + Ammonia + Hydrogen peroxide (R08348, EC 1.4.3.4). Catalysed by monoamine oxidase: LOTGIDRAFT_109903, LOTGIDRAFT_156653, LOTGIDRAFT_190244.
* Demethylcitalopram => Citalopram aldehyde. Demethylcitalopram + Oxygen + H2O <=> Citalopram aldehyde + Methylamine + Hydrogen peroxide (R08347, EC 1.4.3.4). Catalysed by monoamine oxidase: LOTGIDRAFT_109903, LOTGIDRAFT_156653, LOTGIDRAFT_190244.
* Citalopram (USP/INN) => Citalopram aldehyde. Citalopram + Oxygen + H2O <=> Citalopram aldehyde + Dimethylamine + Hydrogen peroxide (R08346, EC 1.4.3.4). Catalysed by monoamine oxidase: LOTGIDRAFT_109903, LOTGIDRAFT_156653, LOTGIDRAFT_190244.
